Protein glycosylation in Nematocida parisii ERTm3

Class: Protein modification. Proteins placed by automatic annotation (unreviewed entries).

Member: UDP-N-acetylglucosamine--dolichyl-phosphate N-acetylglucosaminephosphotransferase (EC 2.7.8.15). Genes: NEQG_01073 (I3EGN6)
  a di-trans,poly-cis-dolichyl phosphate + UDP-N-acetyl-alpha-D-glucosamine = an N-acetyl-alpha-D-glucosaminyl-diphospho-di-trans,poly-cis-dolichol + UMP [RHEA:13289]
Member: dolichyl-phosphate beta-D-mannosyltransferase (EC 2.4.1.83). Genes: NEQG_02609 (I3EDH7)
  a di-trans,poly-cis-dolichyl phosphate + GDP-alpha-D-mannose = a di-trans,poly-cis-dolichyl beta-D-mannosyl phosphate + GDP [RHEA:21184]
Member: dolichyl-diphosphooligosaccharide--protein glycotransferase (EC 2.4.99.18). Genes: NEQG_01701 (I3EGB0)
  a di-trans,poly-cis-dolichyl diphosphooligosaccharide + L-asparaginyl-[protein] = N(4)-(oligosaccharide-(1->4)-N-acetyl-beta-D-glucosaminyl-(1->4)-N-acetyl-beta-D-glucosaminyl)-L-asparaginyl-[protein] + a di-trans,poly-cis-dolichyl diphosphate + H(+) [RHEA:22980]
Member: dolichyl-phosphate-mannose--protein mannosyltransferase (EC 2.4.1.109). Genes: NEQG_00243 (I3EJS6)
  a di-trans,poly-cis-dolichyl beta-D-mannosyl phosphate + L-threonyl-[protein] = 3-O-(alpha-D-mannosyl)-L-threonyl-[protein] + a di-trans,poly-cis-dolichyl phosphate + H(+) [RHEA:53396]
  a di-trans,poly-cis-dolichyl beta-D-mannosyl phosphate + L-seryl-[protein] = 3-O-(alpha-D-mannosyl)-L-seryl-[protein] + a di-trans,poly-cis-dolichyl phosphate + H(+) [RHEA:17377]
